A KEGG organism pathway
Organism: Corynebacterium variabile (Prokaryotes > Bacteria > Actinomycetota > Corynebacterium)
Projected from a reference pathway through KEGG orthologs, so not all of it need apply to this organism.

Reactions:
L-Glutamate => gamma-L-Glutamyl-L-cysteine. ATP + L-Glutamate + L-Cysteine <=> ADP + Orthophosphate + gamma-L-Glutamyl-L-cysteine (R00894, EC 6.3.2.2). Catalysed by glutamate---cysteine ligase / carboxylate-amine ligase: CVAR_0471.
5-Oxoproline => L-Glutamate. ATP + 5-Oxoproline + 2 H2O <=> ADP + Orthophosphate + L-Glutamate (R00251, EC 3.5.2.9). Catalysed by 5-oxoprolinase (ATP-hydrolysing) subunit A: CVAR_0609.
Glutathione => Glutathione disulfide. Hydrogen peroxide + 2 Glutathione <=> Glutathione disulfide + 2 H2O (R00274, EC 1.11.1.9). Catalysed by glutathione peroxidase: gpx (CVAR_2980).
Cys-Gly => Glycine + L-Cysteine. Cys-Gly + H2O <=> L-Cysteine + Glycine (R00899, EC 3.4.11.1, 3.4.11.2). Catalysed by leucyl aminopeptidase: pepB1 (CVAR_1124), pepB2 (CVAR_1866); aminopeptidase N: CVAR_0808.
R-S-Cysteinylglycine => S-Substituted L-cysteine + Glycine. R-S-Cysteinylglycine + H2O <=> S-Substituted L-cysteine + Glycine (R04951, EC 3.4.11.1, 3.4.11.2). Catalysed by leucyl aminopeptidase: pepB1, pepB2; aminopeptidase N: CVAR_0808.
NADP+ => NADPH. Isocitrate + NADP+ <=> 2-Oxoglutarate + CO2 + NADPH + H+ (R00267, EC 1.1.1.42). Catalysed by isocitrate dehydrogenase: icd (CVAR_2249).
NADP+ => NADPH. 6-Phospho-D-gluconate + NADP+ <=> D-Ribulose 5-phosphate + CO2 + NADPH + H+ (R01528, EC 1.1.1.44). Catalysed by 6-phosphogluconate dehydrogenase: gnd (CVAR_1307).
NADP+ => NADPH. beta-D-Glucose 6-phosphate + NADP+ <=> D-Glucono-1,5-lactone 6-phosphate + NADPH + H+ (R02736, EC 1.1.1.363, 1.1.1.49). Catalysed by glucose-6-phosphate 1-dehydrogenase: CVAR_1476.

Name of this pathway: Glutathione metabolism - Corynebacterium variabile
KEGG pathway cva00480
Class: Metabolism > Metabolism of other amino acids
